A KEGG organism pathway
Organism: Pristimantibacillus lignocellulolyticus (Prokaryotes > Bacteria > Bacilli > Pristimantibacillus)
Genes are placed on KEGG's reference pathway by orthology. The organism may not use every step.

## Reactions
* Daidzin => Daidzein. Daidzin + H2O <=> Daidzein + beta-D-Glucose (R13051, EC 3.2.1.21). Catalysed by beta-glucosidase: NAG76_02050, NAG76_02055, bglX (NAG76_04060), NAG76_05580, NAG76_11020, bglX (NAG76_12605).
* Genistin => Genistein. Genistin + H2O <=> Genistein + beta-D-Glucose (R13052, EC 3.2.1.21). Catalysed by beta-glucosidase: NAG76_02050, NAG76_02055, bglX, NAG76_05580, NAG76_11020.
* Isoquercitrin => Quercetin. Isoquercitrin + H2O <=> Quercetin + beta-D-Glucose (R13065, EC 3.2.1.21). Catalysed by beta-glucosidase: NAG76_02050, NAG76_02055, bglX, NAG76_05580, NAG76_11020.
* Naringenin 7-O-beta-D-glucoside => Naringenin. Naringenin 7-O-beta-D-glucoside + H2O <=> Naringenin + beta-D-Glucose (R13081, EC 3.2.1.21). Catalysed by beta-glucosidase: NAG76_02050, NAG76_02055, bglX, NAG76_05580, NAG76_11020.

This pathway is Degradation of flavonoids - Pristimantibacillus lignocellulolyticus.
KEGG pathway plig00946
Class: Metabolism > Biosynthesis of other secondary metabolites
